# Purine metabolism - Oncorhynchus keta (chum salmon)
KEGG pathway oke00230
Organism: Oncorhynchus keta (chum salmon) (Eukaryotes > Animals > Fishes > other Teleostei)
Derived from the reference map by orthology, which does not show that the pathway is active here.
Class: Metabolism > Nucleotide metabolism

[De novo purine biosynthesis, PRPP + glutamine => IMP (module M00048, complete in this genome)]
1. 5-Phospho-alpha-D-ribose 1-diphosphate + L-Glutamine => 5-Phosphoribosylamine. 5-Phosphoribosylamine + Diphosphate + L-Glutamate <=> L-Glutamine + 5-Phospho-alpha-D-ribose 1-diphosphate + H2O (R01072, EC 2.4.2.14). Catalysed by amidophosphoribosyltransferase: ppat (118359025), 118392671.
2. 5-Phosphoribosylamine => 5'-Phosphoribosylglycinamide. ATP + 5-Phosphoribosylamine + Glycine <=> ADP + Orthophosphate + 5'-Phosphoribosylglycinamide (R04144, EC 6.3.4.13). Catalysed by phosphoribosylamine--glycine ligase / phosphoribosylglycinamide formyltransferase / phosphoribosylformylglycinamidine cyclo-ligase: gart (118370117), 118363981.
3. 5'-Phosphoribosylglycinamide => 5'-Phosphoribosyl-N-formylglycinamide. 10-Formyltetrahydrofolate + 5'-Phosphoribosylglycinamide <=> Tetrahydrofolate + 5'-Phosphoribosyl-N-formylglycinamide (R04325, EC 2.1.2.2). Catalysed by phosphoribosylamine--glycine ligase / phosphoribosylglycinamide formyltransferase / phosphoribosylformylglycinamidine cyclo-ligase: gart, 118363981.
4. 5'-Phosphoribosyl-N-formylglycinamide => 2-(Formamido)-N1-(5'-phosphoribosyl)acetamidine. ATP + 5'-Phosphoribosyl-N-formylglycinamide + L-Glutamine + H2O <=> ADP + Orthophosphate + 2-(Formamido)-N1-(5'-phosphoribosyl)acetamidine + L-Glutamate (R04463, EC 6.3.5.3). Catalysed by phosphoribosylformylglycinamidine synthase: pfas (118391751).
5. 2-(Formamido)-N1-(5'-phosphoribosyl)acetamidine => Aminoimidazole ribotide. ATP + 2-(Formamido)-N1-(5'-phosphoribosyl)acetamidine <=> ADP + Orthophosphate + Aminoimidazole ribotide (R04208, EC 6.3.3.1). Catalysed by phosphoribosylamine--glycine ligase / phosphoribosylglycinamide formyltransferase / phosphoribosylformylglycinamidine cyclo-ligase: gart, 118363981.
6. Aminoimidazole ribotide => 5-Carboxyamino-1-(5-phospho-D-ribosyl)imidazole. Reaction R07404. No gene is listed for this step.
7. 5-Carboxyamino-1-(5-phospho-D-ribosyl)imidazole <=> 1-(5-Phospho-D-ribosyl)-5-amino-4-imidazolecarboxylate. Reaction R07405. No gene is listed for this step.
Alternative to steps 6-7: Aminoimidazole ribotide <=> 1-(5-Phospho-D-ribosyl)-5-amino-4-imidazolecarboxylate. 1-(5-Phospho-D-ribosyl)-5-amino-4-imidazolecarboxylate <=> Aminoimidazole ribotide + CO2 (R04209, EC 4.1.1.21). Catalysed by phosphoribosylaminoimidazole carboxylase / phosphoribosylaminoimidazole-succinocarboxamide synthase: paics (118359024), 118392653.
8. 1-(5-Phospho-D-ribosyl)-5-amino-4-imidazolecarboxylate <=> 1-(5'-Phosphoribosyl)-5-amino-4-(N-succinocarboxamide)-imidazole. ATP + 1-(5-Phospho-D-ribosyl)-5-amino-4-imidazolecarboxylate + L-Aspartate <=> ADP + Orthophosphate + 1-(5'-Phosphoribosyl)-5-amino-4-(N-succinocarboxamide)-imidazole (R04591, EC 6.3.2.6). Catalysed by phosphoribosylaminoimidazole carboxylase / phosphoribosylaminoimidazole-succinocarboxamide synthase: paics, 118392653.
9. 1-(5'-Phosphoribosyl)-5-amino-4-(N-succinocarboxamide)-imidazole <=> 1-(5'-Phosphoribosyl)-5-amino-4-imidazolecarboxamide. 1-(5'-Phosphoribosyl)-5-amino-4-(N-succinocarboxamide)-imidazole <=> Fumarate + 1-(5'-Phosphoribosyl)-5-amino-4-imidazolecarboxamide (R04559, EC 4.3.2.2). Catalysed by adenylosuccinate lyase: 118365153, 118384369.
10. 1-(5'-Phosphoribosyl)-5-amino-4-imidazolecarboxamide => 1-(5'-Phosphoribosyl)-5-formamido-4-imidazolecarboxamide. 10-Formyltetrahydrofolate + 1-(5'-Phosphoribosyl)-5-amino-4-imidazolecarboxamide <=> Tetrahydrofolate + 1-(5'-Phosphoribosyl)-5-formamido-4-imidazolecarboxamide (R04560, EC 2.1.2.3). Catalysed by phosphoribosylaminoimidazolecarboxamide formyltransferase / IMP cyclohydrolase: 127921701, 118376138.
11. 1-(5'-Phosphoribosyl)-5-formamido-4-imidazolecarboxamide <=> IMP. IMP + H2O <=> 1-(5'-Phosphoribosyl)-5-formamido-4-imidazolecarboxamide (R01127, EC 3.5.4.10). Catalysed by phosphoribosylaminoimidazolecarboxamide formyltransferase / IMP cyclohydrolase: 127921701, 118376138.

[Adenine ribonucleotide degradation, AMP => Urate (module M00958, complete in this genome)]
1. AMP => IMP. AMP + H2O <=> IMP + Ammonia (R00181, EC 3.5.4.6). Catalysed by AMP deaminase: 118360637, 118362365, 118374619, 118360966, 118395907, 118393829, 118388552, 118372453, 118359767, 118401000.
2. IMP => Inosine. IMP + H2O <=> Inosine + Orthophosphate (R01126, EC 3.1.3.5). Catalysed by 5'-nucleotidase: 118385212, nt5c2a (118369632), 118362404, 118387119, 118387622, 118396474, 118387149, 118369098, 118398499, 118357954, 118389417, 127910015, 118374556, 118367544; 5'-nucleotidase: nt5e (118386709), 118362300, 118398779.
3. From the substrate of step 1: AMP => Adenosine. AMP + H2O <=> Adenosine + Orthophosphate (R00183, EC 3.1.3.5). Catalysed by 5'-nucleotidase: 118385212, nt5c2a, 118362404, 118387119, 118387622, 118396474, 118387149, 118369098, 118398499, 118357954, 118389417, 127910015, 118374556, 118367544; 5'-nucleotidase: nt5e, 118362300, 118398779.
4. Adenosine => Inosine. Adenosine + H2O <=> Inosine + Ammonia (R01560, EC 3.5.4.4). Catalysed by adenosine deaminase: 118360040, 118360718; purine-nucleoside/S-methyl-5'-thioadenosine phosphorylase / adenosine deaminase: lacc1 (118373982); adenosine deaminase CECR1: 118395845, 118378487, ada2b (118392465).
5. Inosine <=> Hypoxanthine. Inosine + Orthophosphate <=> Hypoxanthine + alpha-D-Ribose 1-phosphate (R01863, EC 2.4.2.1). Catalysed by purine-nucleoside phosphorylase: pnp6 (118401253), 118362469, 118396682, pnp4b (118364506), pnp4a (118388184), 118379534, 118392142; purine-nucleoside/S-methyl-5'-thioadenosine phosphorylase / adenosine deaminase: lacc1.
6. Hypoxanthine => Xanthine. Hypoxanthine + NAD+ + H2O <=> Xanthine + NADH + H+ (R01768, EC 1.17.1.4). Catalysed by xanthine dehydrogenase/oxidase: xdh (118380403). Alternatively: Hypoxanthine + Oxygen + H2O <=> Xanthine + Hydrogen peroxide (R01769, EC 1.17.3.2). Catalysed by xanthine dehydrogenase/oxidase: xdh.
7. Xanthine => Urate. Xanthine + NAD+ + H2O <=> Urate + NADH + H+ (R02103, EC 1.17.1.4). Catalysed by xanthine dehydrogenase/oxidase: xdh. Alternatively: Xanthine + H2O + Oxygen <=> Urate + Hydrogen peroxide (R02107, EC 1.17.3.2). Catalysed by xanthine dehydrogenase/oxidase: xdh.

[Purine degradation, xanthine => urea (module M00546, complete in this genome)]
1. Xanthine => Urate. Reaction R02103 (xdh), as in step 7 of module M00958. Alternatively: Reaction R02107 (xdh), as in step 7 of module M00958.
2. Urate => 5-Hydroxyisourate. Urate + Oxygen + H2O <=> 5-Hydroxyisourate + Hydrogen peroxide (R02106, EC 1.7.3.3). Catalysed by urate oxidase: uox (118386772).
3. 5-Hydroxyisourate => 5-Hydroxy-2-oxo-4-ureido-2,5-dihydro-1H-imidazole-5-carboxylate. 5-Hydroxyisourate + H2O <=> 5-Hydroxy-2-oxo-4-ureido-2,5-dihydro-1H-imidazole-5-carboxylate (R06601, EC 3.5.2.17). Catalysed by 5-hydroxyisourate hydrolase: 118372437, 118359283.
4. 5-Hydroxy-2-oxo-4-ureido-2,5-dihydro-1H-imidazole-5-carboxylate => (S)-Allantoin. 5-Hydroxy-2-oxo-4-ureido-2,5-dihydro-1H-imidazole-5-carboxylate <=> (S)-Allantoin + CO2 (R06604, EC 4.1.1.97). Catalysed by 2-oxo-4-hydroxy-4-carboxy-5-ureidoimidazoline decarboxylase: urad (118372536).
5. (S)-Allantoin <=> Allantoate. (S)-Allantoin + H2O <=> Allantoate (R02425, EC 3.5.2.5). Catalysed by allantoinase: zgc:103559 (118377529).
6. Allantoate <=> Urea. Allantoate + H2O <=> (S)-Ureidoglycolate + Urea (R02422, EC 3.5.3.4). Catalysed by allantoicase: allc (118397781).

[Adenine ribonucleotide biosynthesis, IMP => ADP,ATP (module M00049, complete in this genome)]
1. IMP => N6-(1,2-Dicarboxyethyl)-AMP. GTP + IMP + L-Aspartate <=> GDP + Orthophosphate + N6-(1,2-Dicarboxyethyl)-AMP (R01135, EC 6.3.4.4). Catalysed by adenylosuccinate synthase: 118385109, 118402825, 118362435, 118386977, 118398587, 118377286, 118390371, 118368355.
2. N6-(1,2-Dicarboxyethyl)-AMP => AMP. N6-(1,2-Dicarboxyethyl)-AMP <=> Fumarate + AMP (R01083, EC 4.3.2.2). Catalysed by adenylosuccinate lyase: 118365153, 118384369.
3. AMP <=> ADP. ATP + AMP <=> 2 ADP (R00127, EC 2.7.4.3). Catalysed by adenylate kinase: 118398880, 118385278, ak8 (118393588), 118393713, ak7b (118362774), 118387546, ak5 (118379251), 118398242, 118399245, 118358855; adenylate kinase: ak6 (118374740); adenylate/nucleoside-diphosphate kinase: ak9 (118372015). Alternatively: Nucleoside triphosphate + AMP <=> NDP + ADP (R00333, EC 2.7.4.10). Catalysed by nucleoside-triphosphate--adenylate kinase: 118387922, 118391554.
4. ADP <=> ATP. ATP + NDP <=> ADP + Nucleoside triphosphate (R00331, EC 2.7.4.6). Catalysed by nucleoside-diphosphate kinase: nme3 (118384114), 118374304, nme6 (118383330), 118365219, 118389450, nme2a (118357423), nme7 (118378298), 118381765, nme4 (118384236), 118384464; adenylate/nucleoside-diphosphate kinase: ak9.

[Guanine ribonucleotide biosynthesis, IMP => GDP,GTP (module M00050, complete in this genome)]
1. IMP => Xanthosine 5'-phosphate. IMP + NAD+ + H2O <=> Xanthosine 5'-phosphate + NADH + H+ (R01130, EC 1.1.1.205). Catalysed by IMP dehydrogenase: 118401174, impdh2 (118361312), 118396156, 118365999, 118377256, 127922041, 118359704.
2. Xanthosine 5'-phosphate => GMP. ATP + Xanthosine 5'-phosphate + Ammonia <=> AMP + Diphosphate + GMP (R01230, EC 6.3.5.2). Catalysed by GMP synthase (glutamine-hydrolysing): gmps (118374648), 118373398. Alternatively: ATP + Xanthosine 5'-phosphate + L-Glutamine + H2O <=> AMP + Diphosphate + GMP + L-Glutamate (R01231, EC 6.3.5.2). Catalysed by GMP synthase (glutamine-hydrolysing): gmps, 118373398.
3. GMP <=> GDP. ATP + GMP <=> ADP + GDP (R00332, EC 2.7.4.8). Catalysed by guanylate kinase: 118394812, 118401960.
4. GDP <=> GTP. ATP + GDP <=> ADP + GTP (R00330, EC 2.7.4.6). Catalysed by nucleoside-diphosphate kinase: nme3, 118374304, nme6, 118365219, 118389450, nme2a, nme7, 118381765, nme4, 118384464; adenylate/nucleoside-diphosphate kinase: ak9.

[Guanine ribonucleotide degradation, GMP => Urate (module M00959, complete in this genome)]
1. GMP => Guanosine. GMP + H2O <=> Guanosine + Orthophosphate (R01227, EC 3.1.3.5). Catalysed by 5'-nucleotidase: 118385212, nt5c2a, 118362404, 118387119, 118387622, 118396474, 118387149, 118369098, 118398499, 118357954, 118389417, 127910015, 118374556, 118367544; 5'-nucleotidase: nt5e, 118362300, 118398779.
2. Guanosine <=> Guanine. Guanosine + Orthophosphate <=> Guanine + alpha-D-Ribose 1-phosphate (R02147, EC 2.4.2.1). Catalysed by purine-nucleoside phosphorylase: pnp6, 118362469, 118396682, pnp4b, pnp4a, 118379534, 118392142; purine-nucleoside/S-methyl-5'-thioadenosine phosphorylase / adenosine deaminase: lacc1.
3. Guanine => Xanthine. Guanine + H2O <=> Xanthine + Ammonia (R01676, EC 3.5.4.3). Catalysed by guanine deaminase: 118392977, 118358111.
4. Xanthine => Urate. Reaction R02103 (xdh), as in step 7 of module M00958. Alternatively: Reaction R02107 (xdh), as in step 7 of module M00958.

[Deoxyribonucleotide biosynthesis, ADP/GDP/CDP/UDP => dATP/dGTP/dCTP/dUTP (module M00053, complete in this genome)]
1. ADP => dADP. dADP + Thioredoxin disulfide + H2O <=> Thioredoxin + ADP (R02017, EC 1.17.4.1). Catalysed by ribonucleoside-diphosphate reductase subunit M1: 118390178, 118391243; ribonucleoside-diphosphate reductase subunit M2: 118386682, rrm2b (118397925), 118398808.
2. dADP <=> dATP. ATP + dADP <=> ADP + dATP (R01137, EC 2.7.4.6). Catalysed by nucleoside-diphosphate kinase: nme3, 118374304, nme6, 118365219, 118389450, nme2a, nme7, 118381765, nme4, 118384464; adenylate/nucleoside-diphosphate kinase: ak9.
3. New starting compound: GDP => dGDP. dGDP + Thioredoxin disulfide + H2O <=> GDP + Thioredoxin (R02019, EC 1.17.4.1). Catalysed by ribonucleoside-diphosphate reductase subunit M1: 118390178, 118391243; ribonucleoside-diphosphate reductase subunit M2: 118386682, rrm2b, 118398808.
4. dGDP <=> dGTP. ATP + dGDP <=> ADP + dGTP (R01857, EC 2.7.4.6). Catalysed by nucleoside-diphosphate kinase: nme3, 118374304, nme6, 118365219, 118389450, nme2a, nme7, 118381765, nme4, 118384464; adenylate/nucleoside-diphosphate kinase: ak9.
5. New starting compound: CDP => dCDP. dCDP + Thioredoxin disulfide + H2O <=> Thioredoxin + CDP (R02024, EC 1.17.4.1). Catalysed by ribonucleoside-diphosphate reductase subunit M1: 118390178, 118391243; ribonucleoside-diphosphate reductase subunit M2: 118386682, rrm2b, 118398808.
6. dCDP => dCTP. ATP + dCDP <=> ADP + dCTP (R02326, EC 2.7.4.6). Catalysed by nucleoside-diphosphate kinase: nme3, 118374304, nme6, 118365219, 118389450, nme2a, nme7, 118381765, nme4, 118384464; adenylate/nucleoside-diphosphate kinase: ak9.
7. New starting compound: UDP => dUDP. dUDP + Thioredoxin disulfide + H2O <=> Thioredoxin + UDP (R02018, EC 1.17.4.1). Catalysed by ribonucleoside-diphosphate reductase subunit M1: 118390178, 118391243; ribonucleoside-diphosphate reductase subunit M2: 118386682, rrm2b, 118398808.
8. dUDP => dUTP. ATP + dUDP <=> ADP + dUTP (R02331, EC 2.7.4.6). Catalysed by nucleoside-diphosphate kinase: nme3, 118374304, nme6, 118365219, 118389450, nme2a, nme7, 118381765, nme4, 118384464; adenylate/nucleoside-diphosphate kinase: ak9.

[Further reactions]
D-Ribose 5-phosphate => 5-Phospho-alpha-D-ribose 1-diphosphate. ATP + D-Ribose 5-phosphate <=> AMP + 5-Phospho-alpha-D-ribose 1-diphosphate (R01049, EC 2.7.6.1). Catalysed by ribose-phosphate pyrophosphokinase: 118376820, 118372293, 118363803, 118376616, 118390189, prps1a (118391250).
1-(5'-Phosphoribosyl)-5-amino-4-imidazolecarboxamide <=> 5-Amino-4-imidazolecarboxyamide. 1-(5'-Phosphoribosyl)-5-amino-4-imidazolecarboxamide + Diphosphate <=> 5-Amino-4-imidazolecarboxyamide + 5-Phospho-alpha-D-ribose 1-diphosphate (R04378, EC 2.4.2.7). Catalysed by adenine phosphoribosyltransferase: 118393772, 127907080.
Hypoxanthine => IMP. IMP + Diphosphate <=> Hypoxanthine + 5-Phospho-alpha-D-ribose 1-diphosphate (R01132, EC 2.4.2.8). Catalysed by hypoxanthine phosphoribosyltransferase: 118395721, hprt1 (118363285), 118376234.
Adenine <=> Deoxyadenosine. Deoxyadenosine + Orthophosphate <=> Adenine + 2-Deoxy-D-ribose 1-phosphate (R02557, EC 2.4.2.1). Catalysed by purine-nucleoside phosphorylase: pnp6, 118362469, 118396682, pnp4b, pnp4a, 118379534, 118392142.
Deoxyadenosine => dAMP. ATP + Deoxyadenosine <=> ADP + dAMP (R02089, EC 2.7.1.76). Catalysed by deoxycitidine/deoxyadenosine/deoxyguanosine kinase: dck (118373184), zgc:110540 (118389771).
dAMP <=> dADP. ATP + dAMP <=> ADP + dADP (R01547, EC 2.7.4.3). Catalysed by adenylate kinase: 118398880, 118385278, ak8, 118393713, ak7b, 118387546, ak5, 118398242, 118399245, 118358855; adenylate kinase: ak6; adenylate/nucleoside-diphosphate kinase: ak9.
dAMP <=> Deoxyadenosine. dAMP + H2O <=> Deoxyadenosine + Orthophosphate (R02088, EC 3.1.3.5, 3.1.3.89). Catalysed by 5'-nucleotidase: 118385212, nt5c2a, 118362404, 118387119, 118387622, 118396474, 118387149, 118369098, 118398499, 118357954, 118389417, 127910015, 118374556, 118367544; 5'-deoxynucleotidase: hddc2 (118386853); 5'-nucleotidase: nt5e, 118362300, 118398779.
Deoxyadenosine => Deoxyinosine. Deoxyadenosine + H2O <=> Deoxyinosine + Ammonia (R02556, EC 3.5.4.4). Catalysed by adenosine deaminase: 118360040, 118360718; adenosine deaminase CECR1: 118395845, 118378487, ada2b.
Deoxyinosine <=> Hypoxanthine. Deoxyinosine + Orthophosphate <=> Hypoxanthine + 2-Deoxy-D-ribose 1-phosphate (R02748, EC 2.4.2.1). Catalysed by purine-nucleoside phosphorylase: pnp6, 118362469, 118396682, pnp4b, pnp4a, 118379534, 118392142.
Adenine => 8-Hydroxyadenine. Adenine + NAD+ + H2O <=> 8-Hydroxyadenine + NADH + H+ (R12987, EC 1.17.1.4). Catalysed by xanthine dehydrogenase/oxidase: xdh.
8-Hydroxyadenine => 2,8-Dihydroxyadenine. 8-Hydroxyadenine + NAD+ + H2O <=> 2,8-Dihydroxyadenine + NADH + H+ (R12988, EC 1.17.1.4). Catalysed by xanthine dehydrogenase/oxidase: xdh.
8-Hydroxyadenine => 2,8-Dihydroxyadenine. 8-Hydroxyadenine + H2O + Oxygen <=> 2,8-Dihydroxyadenine + Hydrogen peroxide (R12990, EC 1.17.3.2). Catalysed by xanthine dehydrogenase/oxidase: xdh.
Adenine => 8-Hydroxyadenine. Adenine + H2O + Oxygen <=> 8-Hydroxyadenine + Hydrogen peroxide (R12989, EC 1.17.3.2). Catalysed by xanthine dehydrogenase/oxidase: xdh.
AMP <=> Adenine. AMP + Diphosphate <=> Adenine + 5-Phospho-alpha-D-ribose 1-diphosphate (R00190, EC 2.4.2.7). Catalysed by adenine phosphoribosyltransferase: 118393772, 127907080.
Adenosine <=> AMP. ATP + Adenosine <=> ADP + AMP (R00185, EC 2.7.1.20). Catalysed by adenosine kinase: 118369436, 118397366, 118369447.
Adenosine <=> Adenine. Adenosine + Orthophosphate <=> Adenine + alpha-D-Ribose 1-phosphate (R01561, EC 2.4.2.1). Catalysed by purine-nucleoside phosphorylase: pnp6, 118362469, 118396682, pnp4b, pnp4a, 118379534, 118392142; purine-nucleoside/S-methyl-5'-thioadenosine phosphorylase / adenosine deaminase: lacc1.
Xanthine => Xanthosine 5'-phosphate. Xanthosine 5'-phosphate + Diphosphate <=> Xanthine + 5-Phospho-alpha-D-ribose 1-diphosphate (R02142, EC 2.4.2.8). Catalysed by hypoxanthine phosphoribosyltransferase: 118395721, hprt1, 118376234.
Xanthosine 5'-phosphate => Xanthosine. Xanthosine 5'-phosphate + H2O <=> Xanthosine + Orthophosphate (R02719, EC 3.1.3.5). Catalysed by 5'-nucleotidase: 118385212, nt5c2a, 118362404, 118387119, 118387622, 118396474, 118387149, 118369098, 118398499, 118357954, 118389417, 127910015, 118374556, 118367544; 5'-nucleotidase: nt5e, 118362300, 118398779.
Xanthosine <=> Xanthine. Xanthosine + Orthophosphate <=> Xanthine + alpha-D-Ribose 1-phosphate (R02297, EC 2.4.2.1). Catalysed by purine-nucleoside phosphorylase: pnp6, 118362469, 118396682, pnp4b, pnp4a, 118379534, 118392142.
ADP => AMP. ADP + H2O <=> AMP + Orthophosphate (R00122, EC 3.6.1.5). Catalysed by apyrase: 127925608, 127929406, 118364548, 118388784, 118367716, 118400484.
P1,P4-Bis(5'-adenosyl)tetraphosphate => ATP. P1,P4-Bis(5'-adenosyl)tetraphosphate + H2O <=> ATP + AMP (R00184, EC 3.6.1.17). Catalysed by bis(5'-nucleosidyl)-tetraphosphatase: nudt2 (118400544).
ATP => ADP. ATP + H2O <=> ADP + Orthophosphate (R00086, EC 3.6.1.15, 3.6.1.5, 3.6.1.-). Catalysed by adenosinetriphosphatase: 118385256, 118387574, 118358173; apyrase: 127925608, 127929406, 118364548, 118388784, 118367716, 118400484; nucleoside-triphosphatase: ntpcr (118381712).
ATP => AMP. ATP + H2O <=> AMP + Diphosphate (R00087, EC 3.6.1.9). Catalysed by ectonucleotide pyrophosphatase/phosphodiesterase family member 1/3: 118386652, enpp1 (118371908), 118399350.
ATP => 3',5'-Cyclic AMP. ATP <=> 3',5'-Cyclic AMP + Diphosphate (R00089, EC 4.6.1.1). Catalysed by adenylate cyclase 1: adcy1a (118378895), 118394766, 118402008; adenylate cyclase 2: 118378037, 118373036; adenylate cyclase 3: 118386985, 118364180, 118367257; adenylate cyclase 5: 118386422, 118366914; adenylate cyclase 6: 118360139, adcy6a (118361366), 118360499, 118359667; adenylate cyclase 7: 118362652, 118365705; adenylate cyclase 8: adcy8 (118402417), si:ch211-132f19.7 (127915572); adenylate cyclase 9: adcy9a (118380107), adcy9b (118376346); adenylate cyclase 10: 118372282.
3',5'-Cyclic AMP => AMP. 3',5'-Cyclic AMP + H2O <=> AMP (R00191, EC 3.1.4.17, 3.1.4.53). Catalysed by cAMP-specific phosphodiesterase 4: 118392983, 118401467, pde4ca (118402284), 118402318, 118394503, 118388227, 118384161, 118365370, 118395172, 118388049, 118378517, 118358852, 127919802, 118358121; cGMP-inhibited 3',5'-cyclic phosphodiesterase B: 118377957, 118371436; dual 3',5'-cyclic-AMP and -GMP phosphodiesterase 11: pde11al (127926419), pde11a (118367045); calcium/calmodulin-dependent 3',5'-cyclic nucleotide phosphodiesterase: pde1ca (118361605), 127907697, 127907720, 118366636, 118379980, 118389436, 118400623; cGMP-dependent 3',5'-cyclic phosphodiesterase: 127907123, 118390201, 118377553, 118391263; high affinity cAMP-specific 3',5'-cyclic phosphodiesterase 7: 118370145, 118402140, 118361729, 118394618; high affinity cAMP-specific and IBMX-insensitive 3',5'-cyclic phosphodiesterase 8: pde8a (127929629), 118385583, 118387982; cAMP and cAMP-inhibited cGMP 3',5'-cyclic phosphodiesterase 10: pde10a (127915157), 127911325; cGMP-inhibited 3',5'-cyclic phosphodiesterase A: 118366240, 118382422, 118392357.
GMP => IMP. IMP + Ammonia + NADP+ <=> GMP + NADPH + H+ (R01134, EC 1.7.1.7). Catalysed by GMP reductase: 118373537, gmpr (118381254), 127919031, 118392094.
Guanine => GMP. GMP + Diphosphate <=> Guanine + 5-Phospho-alpha-D-ribose 1-diphosphate (R01229, EC 2.4.2.8). Catalysed by hypoxanthine phosphoribosyltransferase: 118395721, hprt1, 118376234.
GDP => GMP. GDP + H2O <=> GMP + Orthophosphate (R00328, EC 3.6.1.5, 3.6.1.6). Catalysed by apyrase: 127925608, 127929406, 118364548, 118388784, 118367716, 118400484; ectonucleoside triphosphate diphosphohydrolase 5/6: 118362513, 118387074, 118398416, 118368287, 118401026; soluble calcium-activated nucleotidase 1: cant1a (118371787), cant1b (118381862); ectonucleoside triphosphate diphosphohydrolase 4: 118393177, 118358312.
dGTP => dGMP. dGTP + H2O <=> dGMP + Diphosphate (R01855, EC 3.6.1.-). Catalysed by XTP/dITP diphosphohydrolase: itpa (118359072).
dGMP <=> Deoxyguanosine. dGMP + H2O <=> Deoxyguanosine + Orthophosphate (R01968, EC 3.1.3.5, 3.1.3.89). Catalysed by 5'-nucleotidase: 118385212, nt5c2a, 118362404, 118387119, 118387622, 118396474, 118387149, 118369098, 118398499, 118357954, 118389417, 127910015, 118374556, 118367544; 5'-deoxynucleotidase: hddc2; 5'-nucleotidase: nt5e, 118362300, 118398779.
Deoxyguanosine <=> dGMP. ATP + Deoxyguanosine <=> ADP + dGMP (R01967, EC 2.7.1.113). Catalysed by deoxycitidine/deoxyadenosine/deoxyguanosine kinase: dck, zgc:110540; deoxyguanosine kinase: dguok (118358388).
dGMP <=> dGDP. ATP + dGMP <=> ADP + dGDP (R02090, EC 2.7.4.8). Catalysed by guanylate kinase: 118394812, 118401960.
N6-Succino-2-amino-2'-deoxyadenylate => dZMP. N6-Succino-2-amino-2'-deoxyadenylate <=> dZMP + Fumarate (R12851, EC 4.3.2.2). Catalysed by adenylosuccinate lyase: 118365153, 118384369.
dZMP => dZDP. dZMP + ATP <=> dZDP + ADP (R12852, EC 2.7.4.8). Catalysed by guanylate kinase: 118394812, 118401960.
dZDP => dZTP. dZDP + ATP <=> dZTP + ADP (R12853, EC 2.7.4.6). Catalysed by nucleoside-diphosphate kinase: nme3, 118374304, nme6, 118365219, 118389450, nme2a, nme7, 118381765, nme4, 118384464.
Deoxyguanosine <=> Guanine. Deoxyguanosine + Orthophosphate <=> Guanine + 2-Deoxy-D-ribose 1-phosphate (R01969, EC 2.4.2.1). Catalysed by purine-nucleoside phosphorylase: pnp6, 118362469, 118396682, pnp4b, pnp4a, 118379534, 118392142.
GTP => GDP. GTP + H2O <=> GDP + Orthophosphate (R00335, EC 3.6.1.5). Catalysed by apyrase: 127925608, 127929406, 118364548, 118388784, 118367716, 118400484.
GTP => GMP. GTP + H2O <=> GMP + Diphosphate (R00426, EC 3.6.1.9). Catalysed by ectonucleotide pyrophosphatase/phosphodiesterase family member 1/3: 118386652, enpp1, 118399350.
Guanosine 3'-diphosphate 5'-triphosphate <=> Guanosine 3',5'-bis(diphosphate). Guanosine 3'-diphosphate 5'-triphosphate + H2O <=> Guanosine 3',5'-bis(diphosphate) + Orthophosphate (R03409, EC 3.6.1.11). Catalysed by exopolyphosphatase: 118398137, 118373326, 118399367.
Guanosine 3',5'-bis(diphosphate) <=> GDP. Guanosine 3',5'-bis(diphosphate) + H2O <=> GDP + Diphosphate (R00336, EC 3.1.7.2). Catalysed by guanosine-3',5'-bis(diphosphate) 3'-pyrophosphohydrolase: 118375536, hddc3 (118375540).
GTP => 3',5'-Cyclic GMP. GTP <=> 3',5'-Cyclic GMP + Diphosphate (R00434, EC 4.6.1.1, 4.6.1.2). Catalysed by guanylate cyclase, other: 118364457, 118367501, 118383653; adenylate cyclase 1: adcy1a, 118394766, 118402008; adenylate cyclase 2: 118378037, 118373036; adenylate cyclase 3: 118386985, 118364180, 118367257; adenylate cyclase 5: 118386422, 118366914; adenylate cyclase 6: 118360139, adcy6a, 118360499, 118359667; adenylate cyclase 7: 118362652, 118365705; adenylate cyclase 8: adcy8, si:ch211-132f19.7; adenylate cyclase 9: adcy9a, adcy9b; adenylate cyclase 10: 118372282; guanylate cyclase soluble subunit alpha: 118362085, gucy1a1 (118395324), 118396894, gucy1a2 (118394510); guanylate cyclase soluble subunit beta: gucy1b1 (118395325), 118362896, 118395410, gucy1b2 (118363202); heat-stable enterotoxin receptor: 118372314, 118365458, 118384592, 118402982; guanylate cyclase 2D/E: 118390746, 118391689; guanylate cyclase 2F: 118393671, 118396988, 118384965, 118369201; atrial natriuretic peptide receptor 1: 118364517, 118367575, 118398107; atrial natriuretic peptide receptor 2: 127927435, 118387512, 118385326; guanylate cyclase 2G: gucy2g (118365499).
3',5'-Cyclic GMP => GMP. 3',5'-Cyclic GMP + H2O <=> GMP (R01234, EC 3.1.4.17, 3.1.4.35). Catalysed by rod cGMP-specific 3',5'-cyclic phosphodiesterase subunit alpha: 118363095; cGMP-inhibited 3',5'-cyclic phosphodiesterase B: 118377957, 118371436; dual 3',5'-cyclic-AMP and -GMP phosphodiesterase 11: pde11al, pde11a; calcium/calmodulin-dependent 3',5'-cyclic nucleotide phosphodiesterase: pde1ca, 127907697, 127907720, 118366636, 118379980, 118389436, 118400623; rod cGMP-specific 3',5'-cyclic phosphodiesterase subunit beta: 118387752, 118391449; cone cGMP-specific 3',5'-cyclic phosphodiesterase subunit alpha': 118363387, pde6c (118357500); retinal rod rhodopsin-sensitive cGMP 3',5'-cyclic phosphodiesterase subunit delta: pde6d (118394144), 118358898; retinal rod rhodopsin-sensitive cGMP 3',5'-cyclic phosphodiesterase subunit gamma: 118371763, pde6gb (118371930), 118397498, 127932696; retinal cone rhodopsin-sensitive cGMP 3',5'-cyclic phosphodiesterase subunit gamma: 118364755; high affinity cGMP-specific 3',5'-cyclic phosphodiesterase 9: 118386077, 118386419, 118397087, 118366572, si:dkey-219c10.4 (118366905), 118389893; cGMP-specific 3',5'-cyclic phosphodiesterase: 127924478, 118392690, 118369142, 127920064; cGMP-dependent 3',5'-cyclic phosphodiesterase: 127907123, 118390201, 118377553, 118391263; cAMP and cAMP-inhibited cGMP 3',5'-cyclic phosphodiesterase 10: pde10a, 127911325; cGMP-inhibited 3',5'-cyclic phosphodiesterase A: 118366240, 118382422, 118392357.
GTP => P1,P4-Bis(5'-guanosyl) tetraphosphate. P1,P4-Bis(5'-guanosyl) tetraphosphate + H2O <=> GTP + GMP (R01232, EC 3.6.1.17). Catalysed by bis(5'-nucleosidyl)-tetraphosphatase: nudt2.
P1,P3-Bis(5'-adenosyl) triphosphate => ADP. P1,P3-Bis(5'-adenosyl) triphosphate + H2O <=> ADP + AMP (R00187, EC 3.6.1.29). Catalysed by bis(5'-adenosyl)-triphosphatase: fhit (118388442); ectonucleotide pyrophosphatase/phosphodiesterase family member 4: enpp4 (118362618).
ITP => IDP. ITP + H2O <=> IDP + Orthophosphate (R00719, EC 3.6.1.5). Catalysed by apyrase: 127925608, 127929406, 118364548, 118388784, 118367716, 118400484.
IDP <=> ITP. ATP + IDP <=> ADP + ITP (R00722, EC 2.7.4.6). Catalysed by nucleoside-diphosphate kinase: nme3, 118374304, nme6, 118365219, 118389450, nme2a, nme7, 118381765, nme4, 118384464; adenylate/nucleoside-diphosphate kinase: ak9.
ITP => IMP. ITP + H2O <=> IMP + Diphosphate (R00720, EC 3.6.1.66). Catalysed by XTP/dITP diphosphohydrolase: itpa.
IDP => IMP. IDP + H2O <=> IMP + Orthophosphate (R00961, EC 3.6.1.5, 3.6.1.6, 3.6.1.64). Catalysed by apyrase: 127925608, 127929406, 118364548, 118388784, 118367716, 118400484; ectonucleoside triphosphate diphosphohydrolase 5/6: 118362513, 118387074, 118398416, 118368287, 118401026; soluble calcium-activated nucleotidase 1: cant1a, cant1b; ectonucleoside triphosphate diphosphohydrolase 4: 118393177, 118358312; U8 snoRNA-decapping enzyme: zgc:103759 (118386106).
ADP-ribose => D-Ribose 5-phosphate. ADP-ribose + H2O <=> AMP + D-Ribose 5-phosphate (R01054, EC 3.6.1.13, 3.6.1.53). Catalysed by manganese-dependent ADP-ribose/CDP-alcohol diphosphatase: adprm (118402643); ADP-ribose diphosphatase / 8-oxo-dGDP phosphatase / ADP-D-ribose pyrophosphorylase: 118366282, nudt5 (118392403); ADP-ribose diphosphatase: nudt9 (118384274).
alpha-D-Ribose 1-phosphate <=> D-Ribose 5-phosphate (R01057, EC 5.4.2.2, 5.4.2.7). Catalysed by phosphoglucomutase: 118358860, 118401713, 118393744; phosphoglucomutase / phosphopentomutase: pgm2 (127917093).
P1,P4-Bis(5'-xanthosyl) tetraphosphate => XTP. P1,P4-Bis(5'-xanthosyl) tetraphosphate + H2O <=> XTP + Xanthosine 5'-phosphate (R02805, EC 3.6.1.17). Catalysed by bis(5'-nucleosidyl)-tetraphosphatase: nudt2.
XTP => Xanthosine 5'-phosphate. XTP + H2O <=> Xanthosine 5'-phosphate + Diphosphate (R02720, EC 3.6.1.66). Catalysed by XTP/dITP diphosphohydrolase: itpa.
dIDP <=> dITP. ATP + dIDP <=> ADP + dITP (R03530, EC 2.7.4.6). Catalysed by nucleoside-diphosphate kinase: nme3, 118374304, nme6, 118365219, 118389450, nme2a, nme7, 118381765, nme4, 118384464; adenylate/nucleoside-diphosphate kinase: ak9.
dITP => 2'-Deoxyinosine 5'-phosphate. dITP + H2O <=> 2'-Deoxyinosine 5'-phosphate + Diphosphate (R03531, EC 3.6.1.66). Catalysed by XTP/dITP diphosphohydrolase: itpa.
dIDP => 2'-Deoxyinosine 5'-phosphate. dIDP + H2O <=> 2'-Deoxyinosine 5'-phosphate + Orthophosphate (R10235, EC 3.6.1.64). Catalysed by U8 snoRNA-decapping enzyme: zgc:103759.
Sulfate => Adenylyl sulfate. ATP + Sulfate <=> Diphosphate + Adenylyl sulfate (R00529, EC 2.7.7.4). Catalysed by 3'-phosphoadenosine 5'-phosphosulfate synthase: 118369717, papss1 (118380240), papss2b (118368402).
Adenylyl sulfate => 3'-Phosphoadenylyl sulfate. ATP + Adenylyl sulfate <=> ADP + 3'-Phosphoadenylyl sulfate (R00509, EC 2.7.1.25). Catalysed by 3'-phosphoadenosine 5'-phosphosulfate synthase: 118369717, papss1, papss2b.

[Compounds on the reference map, across all species]
ATP; ADP; CO2; Ammonia; AMP; GDP; Glycine; DNA; GTP; RNA; Glyoxylate; 3'-Phosphoadenylyl sulfate; Adenosine 3',5'-bisphosphate; Sulfate; L-Glutamine; ITP; Urea; IDP; D-Ribose 5-phosphate; 5-Phospho-alpha-D-ribose 1-diphosphate; IMP; dATP; GMP; Adenine; Carbamoyl phosphate; dADP; Oxalate; Adenosine; Adenylyl sulfate; Guanine; Hypoxanthine; dGTP; HCO3-; Inosine; ADP-ribose; Deoxyguanosine; dAMP; dGDP; dGMP; Urate; Xanthine; Guanosine; Allantoate; Deoxyadenosine; 3',5'-Cyclic AMP; (S)-Ureidoglycolate; alpha-D-Ribose 1-phosphate; Xanthosine 5'-phosphate; XTP; Oxalureate; 3',5'-Cyclic GMP; Guanosine 3',5'-bis(diphosphate); P1,P4-Bis(5'-adenosyl)tetraphosphate; P1,P4-Bis(5'-guanosyl) tetraphosphate; dIDP; dITP; 3'-AMP; Oxamate; Xanthosine; (S)-Ureidoglycine; (R)(-)-Allantoin; (S)-Allantoin; 2',3'-Cyclic AMP; N-Formiminoglycine; 5-Phosphoribosylamine; Aminoimidazole ribotide; Adenosine tetraphosphate; Inosine 5'-tetraphosphate; N6-(1,2-Dicarboxyethyl)-AMP; 5'-Phosphoribosylglycinamide; 5-Amino-4-imidazolecarboxyamide; 5'-Phosphoribosyl-N-formylglycinamide; P1,P4-Bis(5'-xanthosyl) tetraphosphate; Guanosine 3'-diphosphate 5'-triphosphate; 2-(Formamido)-N1-(5'-phosphoribosyl)acetamidine; 1-(5'-Phosphoribosyl)-5-amino-4-imidazolecarboxamide; 1-(5'-Phosphoribosyl)-5-formamido-4-imidazolecarboxamide; 1-(5-Phospho-D-ribosyl)-5-amino-4-imidazolecarboxylate; 1-(5'-Phosphoribosyl)-5-amino-4-(N-succinocarboxamide)-imidazole; 5-Aminoimidazole; Deoxyinosine; Urate-3-ribonucleoside; 5-Ureido-4-imidazole carboxylate; 5-Amino-4-imidazole carboxylate; Acetyl adenylate; Guanosine 3'-phosphate; 2',3'-Cyclic GMP; Imidazolone; 2'-Deoxyinosine 5'-phosphate; P1,P3-Bis(5'-adenosyl) triphosphate; 5'-Benzoylphosphoadenosine; 5'-Butyrylphosphoinosine; 5-Hydroxyisourate; 5-Hydroxy-2-oxo-4-ureido-2,5-dihydro-1H-imidazole-5-carboxylate; 5-Carboxyamino-1-(5-phospho-D-ribosyl)imidazole; N6-Succino-2-amino-2'-deoxyadenylate; dZMP; dZDP; dZTP; 8-Hydroxyadenine; 2,8-Dihydroxyadenine

[Modules complete in this genome]
De novo purine biosynthesis, PRPP + glutamine => IMP (M00048)
Adenine ribonucleotide biosynthesis, IMP => ADP,ATP (M00049)
Guanine ribonucleotide biosynthesis, IMP => GDP,GTP (M00050)
Deoxyribonucleotide biosynthesis, ADP/GDP/CDP/UDP => dATP/dGTP/dCTP/dUTP (M00053)
PRPP biosynthesis, ribose-5P => PRPP (M00005)
Purine degradation, xanthine => urea (M00546)
Guanine ribonucleotide degradation, GMP => Urate (M00959)
Adenine ribonucleotide degradation, AMP => Urate (M00958)

[Related pathways]
Pentose phosphate pathway; Arginine biosynthesis; Alanine, aspartate and glutamate metabolism; Glycine, serine and threonine metabolism; Histidine metabolism; Glyoxylate and dicarboxylate metabolism; Thiamine metabolism; Riboflavin metabolism; Folate biosynthesis
